Pyridoxal 5'-phosphate biosynthesis in Staphylococcus rostri

Class: Cofactor biosynthesis. Proteins placed by automatic annotation (unreviewed entries).

Member: pyridoxal 5'-phosphate synthase (glutamine hydrolyzing) (EC 4.3.3.6). Genes: pdxS (CD122_08980, A0A2K3YJY4)
  aldehydo-D-ribose 5-phosphate + D-glyceraldehyde 3-phosphate + L-glutamine = pyridoxal 5'-phosphate + L-glutamate + phosphate + 3 H2O + H(+) [RHEA:31507]
Member: pyridoxal 5'-phosphate synthase (glutamine hydrolyzing) (EC 4.3.3.6); glutaminase (EC 3.5.1.2). Genes: pdxT (CD122_08985, A0A2K3YJY1)
  aldehydo-D-ribose 5-phosphate + D-glyceraldehyde 3-phosphate + L-glutamine = pyridoxal 5'-phosphate + L-glutamate + phosphate + 3 H2O + H(+) [RHEA:31507]
  L-glutamine + H2O = L-glutamate + NH4(+) [RHEA:15889]
